A KEGG organism pathway
Organism: Arcobacter acticola (Prokaryotes > Bacteria > Campylobacterota > Arcobacter)
Projected from a reference pathway through KEGG orthologs, so not all of it need apply to this organism.

Reactions:
- Propanoyl-CoA <=> Propenoyl-CoA. Electron-transferring flavoprotein + Propanoyl-CoA <=> Reduced electron-transferring flavoprotein + Propenoyl-CoA (R04432, EC 1.3.8.1). Catalysed by butyryl-CoA dehydrogenase: AACT_0095.
- Propenoyl-CoA <=> 3-Hydroxypropionyl-CoA. 3-Hydroxypropionyl-CoA <=> Propenoyl-CoA + H2O (R03045, EC 4.2.1.17). Catalysed by 3-hydroxyacyl-CoA dehydrogenase / enoyl-CoA hydratase / 3-hydroxybutyryl-CoA epimerase: fadJ (AACT_1928).
- beta-Alanine => Pantothenate. ATP + (R)-Pantoate + beta-Alanine <=> AMP + Diphosphate + Pantothenate (R02473, EC 6.3.2.1). Catalysed by pantoate--beta-alanine ligase: panC (AACT_0394).
- L-Aspartate => beta-Alanine. L-Aspartate <=> beta-Alanine + CO2 (R00489, EC 4.1.1.11). Catalysed by aspartate 1-decarboxylase: panD (AACT_0693).

This pathway is beta-Alanine metabolism - Arcobacter acticola.
KEGG pathway paco00410
Class: Metabolism > Metabolism of other amino acids
